L-valine biosynthesis in Clavibacter phaseoli

Class: Amino-acid biosynthesis. Proteins placed by automatic annotation (unreviewed entries).

Sub-pathway: L-valine from pyruvate
Step 1 of 4: acetolactate synthase (EC 2.2.1.6). Genes: ITJ42_03330 (A0A8I0VAA1), ilvN (ITJ42_03325, A0A8I0VBT2)
  2 pyruvate + H(+) = (2S)-2-acetolactate + CO2 [RHEA:25249]
Step 2 of 4: ketol-acid reductoisomerase (NADP(+)) (EC 1.1.1.86); ketol-acid reductoisomerase [NAD(P)(+)] (EC 1.1.1.383). Genes: ilvC (ITJ42_03320, A0A8I0SI60)
  (2R)-2,3-dihydroxy-3-methylbutanoate + NADP(+) = (2S)-2-acetolactate + NADPH + H(+) [RHEA:22068]
  (2R,3R)-2,3-dihydroxy-3-methylpentanoate + NADP(+) = (S)-2-ethyl-2-hydroxy-3-oxobutanoate + NADPH + H(+) [RHEA:13493]
Step 3 of 4: dihydroxy-acid dehydratase (EC 4.2.1.9). Genes: ilvD (ITJ42_03335, A0A8I0VBD4)
  (2R)-2,3-dihydroxy-3-methylbutanoate = 3-methyl-2-oxobutanoate + H2O [RHEA:24809]
  (2R,3R)-2,3-dihydroxy-3-methylpentanoate = (S)-3-methyl-2-oxopentanoate + H2O [RHEA:27694]
Step 4 of 4: branched-chain-amino-acid transaminase (EC 2.6.1.42). Genes: ITJ42_03275 (A0A8I0S8Y1)
  L-valine + 2-oxoglutarate = 3-methyl-2-oxobutanoate + L-glutamate [RHEA:24813]
  L-isoleucine + 2-oxoglutarate = (S)-3-methyl-2-oxopentanoate + L-glutamate [RHEA:24801]
  L-leucine + 2-oxoglutarate = 4-methyl-2-oxopentanoate + L-glutamate [RHEA:18321]
